Urea degradation in Phyllobacterium zundukense

Class: Nitrogen metabolism. Proteins placed by automatic annotation (unreviewed entries).

Sub-pathway: CO(2) and NH(3) from urea (urease route)
Step 1 of 1: urease (EC 3.5.1.5). Genes: ureA (B5P45_24895, A0A2N9VRZ9), ureB (B5P45_24900, A0A2N9VS00), ureC (B5P45_24910, A0A2N9VS02)
  urea + 2 H2O + H(+) = hydrogencarbonate + 2 NH4(+) [RHEA:20557]
